MapMan bin: Protein modification > phosphorylation > AGC protein kinase superfamily
Species: Tripterygium wilfordii
Database: MapMan bin assignment (PLAZA 5.0)
Identifier: 18.4.6
Parent bin: Protein modification > phosphorylation
Child terms with annotated genes: Protein modification > phosphorylation > AGC protein kinase superfamily > protein kinase (MAST) (3); Protein modification > phosphorylation > AGC protein kinase superfamily > protein kinase (PDK) (1); Protein modification > phosphorylation > AGC protein kinase superfamily > protein kinase (AGC-VI/PKA) (4); Protein modification > phosphorylation > AGC protein kinase superfamily > protein kinase (AGC-VII/NDR) (9); Protein modification > phosphorylation > AGC protein kinase superfamily > protein kinase (AGC-VIII) (28)

Protein modification > phosphorylation > AGC protein kinase superfamily > protein kinase (MAST) (3):
TWI15G0123, TWI39G1054, TWI81G0602

Protein modification > phosphorylation > AGC protein kinase superfamily > protein kinase (PDK) (1):
- TWI38G1628

Protein modification > phosphorylation > AGC protein kinase superfamily > protein kinase (AGC-VI/PKA) (4):
TWI09G0937, TWI74G0984, TWI77G0516, TWI81G1074

Protein modification > phosphorylation > AGC protein kinase superfamily > protein kinase (AGC-VII/NDR) (9):
TWI12G0618, TWI32G0952, TWI36G0243, TWI53G0993, TWI56G0874, TWI63G0217, TWI63G0235, TWI73G0153, TWI75G1706

Protein modification > phosphorylation > AGC protein kinase superfamily > protein kinase (AGC-VIII) (28):
TWI23G0814 TWI34G1111 TWI79G0967 TWI74G0847 TWI09G0833 TWI34G0291 TWI38G1220 TWI60G1279 TWI14G0064 TWI59G0926 TWI39G1044 TWI59G0298 TWI56G1153 TWI38G0241 TWI77G0593 TWI38G1656 TWI12G0222 TWI79G1241 TWI12G0348 TWI63G1765 TWI75G1200 TWI38G0797 TWI38G1876 TWI79G0255 TWI38G0217
TWI63G1805 TWI18G1381 TWI75G1332
